Organism: Thermodesulfobacterium geofontis OPF15, genome GCF_000215975.1 (Thermodesulfobacteriota); 1 of 3 orthologous groups of one pathway present.

- ThrC, Threonine synthase (COG0498; EC 4.2.3.1): TOPB45_RS08000 (WP_013910332.1, 463 aa)
  O-phospho-L-homoserine + H2O = L-threonine + phosphate
Not found in this genome: ThrB (COG0083), SrkA (COG2334)

Pathway or system: Threonine biosynthesis.
